L-phenylalanine biosynthesis in Marinobacter flavimaris

Class: Amino-acid biosynthesis. Proteins placed by automatic annotation (unreviewed entries).

Sub-pathway: phenylpyruvate from prephenate
Step 1 of 1: prephenate dehydratase (EC 4.2.1.51); chorismate mutase (EC 5.4.99.5). Genes: DXI23_15925 (A0A3D8H0R4)
  prephenate + H(+) = 3-phenylpyruvate + CO2 + H2O [RHEA:21648]
  chorismate = prephenate [RHEA:13897]
